Organism: Mus musculus (translated from human by orthology)

Regulation collected from pathway and interaction resources:
Ar (Androgen receptor) regulates transcription of [this gene product] [HTRIdb; PMID 20610535]
E2f4 (Transcription factor E2F4) regulates transcription of [this gene product] [HTRIdb; PMID 17531812]
Transcription factors without a cited paper, each regulates transcription of [this gene product]: Esr2 [TFe, DoRothEA confidence A]

Target: Colec12
Identifier: Q8K4Q8
Protein name: Collectin-12